Carbohydrate-active enzymes of one genome, by CAZy family (locus or protein name [GenBank protein]).
Glycoside Hydrolases (GH) in 24 proteins; GlycosylTransferases (GT) in 94 proteins; Polysaccharide Lyases (PL) in 1 proteins; Carbohydrate Esterases (CE) in 2 proteins; Carbohydrate-Binding Modules (CBM) in 7 proteins

GH5
  GM18_2242 [ADW13701.1]
GH13
  GM18_0117 [ADW11606.1]
  GM18_0116 [ADW11605.1]
  GM18_0118 [ADW11607.1]
  GM18_3669 [ADW15097.1]
  GM18_3857 [ADW15282.1]
  GM18_2405 [ADW13859.1]
GH15
  GM18_0328 [ADW11816.1]
GH19
  GM18_4376 [ADW15783.1]
GH23
  GM18_0191 [ADW11680.1]
  GM18_1692 [ADW13156.1]
  GM18_2504 [ADW13957.1]
  GM18_4404 [ADW15811.1]
GH23+CBM50+CBM50
  GM18_3906 [ADW15328.1]
GH57
  GM18_0115 [ADW11604.1]
  GM18_0698 [ADW12179.1]
GH77
  GM18_3482 [ADW14916.1]
GH171
  GM18_3183 [ADW14620.1]
GHnc
  GM18_2282 [ADW13741.1]
GT1
  GM18_4042 [ADW15459.1]
GT2
  GM18_0647 [ADW12128.1]
  GM18_2472 [ADW13925.1]
  GM18_4294 [ADW15706.1]
  GM18_1661 [ADW13126.1]
  GM18_2468 [ADW13921.1]
  GM18_0618 [ADW12099.1]
  GM18_0657 [ADW12138.1]
  GM18_0661 [ADW12142.1]
  GM18_0967 [ADW12445.1]
  GM18_0980 [ADW12457.1]
  GM18_1135 [ADW12610.1]
  GM18_1579 [ADW13045.1]
  GM18_2423 [ADW13876.1]
  GM18_2428 [ADW13881.1]
  GM18_2476 [ADW13929.1]
  GM18_2483 [ADW13936.1]
  GM18_2484 [ADW13937.1]
  GM18_2485 [ADW13938.1]
  GM18_3213 [ADW14650.1]
  GM18_3530 [ADW14964.1]
  GM18_4047 [ADW15464.1]
  GM18_4166 [ADW15581.1]
  GM18_0951 [ADW12429.1]
  GM18_0981 [ADW12458.1]
  GM18_1582 [ADW13048.1]
  GM18_2367 [ADW13825.1]
  GM18_2378 [ADW13836.1]
  GM18_3639 [ADW15067.1]
GT2+GT2+GT2
  GM18_4174 [ADW15588.1]
GT2+GT4
  GM18_2477 [ADW13930.1]
GT4
  GM18_0416 [ADW11899.1]
  GM18_0648 [ADW12129.1]
  GM18_0662 [ADW12143.1]
  GM18_0913 [ADW12391.1]
  GM18_0949 [ADW12427.1]
  GM18_0952 [ADW12430.1]
  GM18_0966 [ADW12444.1]
  GM18_1455 [ADW12923.1]
  GM18_1459 [ADW12927.1]
  GM18_1503 [ADW12970.1]
  GM18_1577 [ADW13043.1]
  GM18_1619 [ADW13085.1]
  GM18_1650 [ADW13115.1]
  GM18_1652 [ADW13117.1]
  GM18_1660 [ADW13125.1]
  GM18_2244 [ADW13703.1]
  GM18_2316 [ADW13775.1]
  GM18_2478 [ADW13931.1]
  GM18_3944 [ADW15366.1]
  GM18_0656 [ADW12137.1]
  GM18_0950 [ADW12428.1]
  GM18_0988 [ADW12465.1]
  GM18_1449 [ADW12917.1]
  GM18_1580 [ADW13046.1]
  GM18_1584 [ADW13050.1]
  GM18_1648 [ADW13113.1]
  GM18_1649 [ADW13114.1]
  GM18_1657 [ADW13122.1]
  GM18_2243 [ADW13702.1]
  GM18_4183 [ADW15597.1]
GT4+GT4+GT4
  GM18_0962 [ADW12440.1]
GT5
  GM18_0699 [ADW12180.1]
  GM18_3789 [ADW15215.1]
GT9
  GM18_2220 [ADW13679.1]
  GM18_0743 [ADW12224.1]
GT11
  GM18_0972 [ADW12450.1]
GT19
  GM18_0738 [ADW12219.1]
GT20
  GM18_0330 [ADW11818.1]
GT21
  GM18_3436 [ADW14870.1]
GT26
  GM18_1587 [ADW13053.1]
GT28
  GM18_3887 [ADW15309.1]
GT30
  GM18_0741 [ADW12222.1]
GT35
  GM18_4250 [ADW15664.1]
  GM18_3980 [ADW15399.1]
  GM18_1990 [ADW13453.1]
  GM18_2304 [ADW13763.1]
GT39
  GM18_0616 [ADW12097.1]
GT41
  GM18_4176 [ADW15590.1]
GT41+GT23
  GM18_4175 [ADW15589.1]
GT51
  GM18_0196 [ADW11685.1]
  GM18_0222 [ADW11711.1]
  GM18_0585 [ADW12066.1]
  GM18_4330 [ADW15742.1]
GT84+GH189+GH94
  GM18_1319 [ADW12787.1]
GTnc
  GM18_0646 [ADW12127.1]
  GM18_0651 [ADW12132.1]
  GM18_0963 [ADW12441.1]
  GM18_2473 [ADW13926.1]
  GM18_2474 [ADW13927.1]
GTnc+GT2
  GM18_4173 [ADW15587.1]
PL12
  GM18_1586 [ADW13052.1]
CE4
  GM18_4046 [ADW15463.1]
CE11
  GM18_0798 [ADW12279.1]
CBM48+GH13
  GM18_0114 [ADW11603.1]
  GM18_0718 [ADW12199.1]
  GM18_2734 [ADW14183.1]
CBM50
  GM18_2580 [ADW14031.1]
  GM18_2789 [ADW14235.1]
CBM57
  GM18_0916 [ADW12394.1]

Name of this entry: Geobacter sp. M18.